Pathway: Phenylalanine metabolism - Fervidobacterium riparium
KEGG pathway frr00360
Organism: Fervidobacterium riparium (Prokaryotes > Bacteria > Thermotogota > Fervidobacterium)
Genes are placed on KEGG's reference pathway by orthology. The organism may not use every step.
Class: Metabolism > Amino acid metabolism

Reactions
  Phenylpyruvate <=> L-Phenylalanine. L-Phenylalanine + 2-Oxoglutarate <=> Phenylpyruvate + L-Glutamate (R00694, EC 2.6.1.1). Catalysed by aspartate aminotransferase: IB67_08980, IB67_09770.
  2-Phenylacetamide => Phenylacetic acid. 2-Phenylacetamide + H2O <=> Phenylacetic acid + Ammonia (R02540, EC 3.5.1.4). Catalysed by amidase: IB67_01735.
  L-Phenylalanine => N-Acetyl-L-phenylalanine. Acetyl-CoA + L-Phenylalanine <=> CoA + N-Acetyl-L-phenylalanine (R00693, EC 2.3.1.53). Catalysed by L-phenylalanine/L-methionine N-acetyltransferase: IB67_08400.
